# Cytoskeleton organisation > microfilament network > myosin microfilament-based motor protein activities > myosin adaptor protein (MadA)

Organism: Brachypodium distachyon
Source: MapMan bin assignment (PLAZA 5.0)

Genes assigned to this bin (4):
LOC100830731 LOC100832283 LOC100843846 LOC112271117

Identifier: 20.2.4.4
Parent bin: Cytoskeleton organisation > microfilament network > myosin microfilament-based motor protein activities
